One subsystem of Gut microbiome atlas model msp_1118, a genome-scale metabolic model of unclassified Lachnospiraceae (metagenomic species pangenome msp_1118): 18 reactions.
The model file names no subsystems; reactions are grouped by the subsystem or pathway that their identifiers have in BiGG, VMH, KEGG or MetaCyc, so a group may be only a fragment of its pathway.

1. L-Arginine carboxy-lyase, EC 4.1.1.19
   L-Arginine + H+ -> CO2 + Agmatine  (cytosol)

2. Agmatine iminohydrolase, EC 3.5.3.12
   H2O + Agmatine -> NH3 + N-Carbamoylputrescine  (cytosol)

3. N-Carbamoylputrescine amidohydrolase, EC 3.5.1.53
   H2O + 2 H+ + N-Carbamoylputrescine -> CO2 + NH3 + Putrescine  (cytosol)

4. L-Proline:NAD+ 5-oxidoreductase, EC 1.5.1.2
   NAD + L-Proline <-> NADH + H+ + 1-Pyrroline-5-carboxylate  (cytosol)

5. L-Proline:NADP+ 5-oxidoreductase, EC 1.5.1.2
   NADP + L-Proline <-> NADPH + H+ + 1-Pyrroline-5-carboxylate  (cytosol)

6. 4-Aminobutyraldehyde:NAD+ oxidoreductase, EC 1.2.1.3
   H2O + NADP + 4-Aminobutanal -> NADPH + 2 H+ + GABA  (cytosol)

7. N2-Acetyl-L-ornithine:2-oxoglutarate aminotransferase, EC 2.6.1.11
   2-Oxoglutarate + N-Acetylornithine <-> L-Glutamate + 2-Acetamido-5-oxopentanoate  (cytosol)

8. ATP:L-glutamate 5-phosphotransferase, EC 2.7.2.11
   ATP + L-Glutamate + H+ <-> ADP + L-Glutamyl 5-phosphate  (cytosol)

9. N2-Acetyl-L-ornithine:L-glutamate N-acetyltransferase, EC 2.3.1.35
   L-Glutamate + N-Acetylornithine <-> Ornithine + N-Acetyl-L-glutamate  (cytosol)

10. L-Ornithine carboxy-lyase, EC 4.1.1.17
   Ornithine + H+ -> CO2 + Putrescine  (cytosol)

11. Carbamoyl-phosphate:L-ornithine carbamoyltransferase, EC 2.1.3.3
   Ornithine + Carbamoylphosphate -> Phosphate + 2 H+ + Citrulline  (cytosol)

12. L-Arginine,NADPH:oxygen oxidoreductase (nitric-oxide-forming), EC 1.14.13.39
   3 NADPH + 4 O2 + 2 L-Arginine + 3 H+ <-> 4 H2O + 3 NADP + 2 Citrulline + 2 NO  (cytosol)

13. ATP:N-acetyl-L-glutamate 5-phosphotransferase, EC 2.7.2.8
   ATP + H+ + N-Acetyl-L-glutamate <-> ADP + n-acetylglutamyl-phosphate  (cytosol)

14. N-Acetyl-L-glutamate-5-semialdehyde:NADP+ 5-oxidoreductase, EC 1.2.1.38
   NADP + Phosphate + 2-Acetamido-5-oxopentanoate <-> NADPH + n-acetylglutamyl-phosphate  (cytosol)

15. 4-aminobutanal:NAD+ 1-oxidoreductase, EC 1.2.1.19, 1.2.1.3
   H2O + NAD + 4-Aminobutanal -> NADH + 2 H+ + GABA  (cytosol)

16. trans-4-Hydroxy-L-proline:NAD+ 5-oxidoreductase, EC 1.5.1.2, 1.5.1.12
   NAD + trans-4-Hydroxy-L-proline <-> NADH + H+ + 3-Hydroxy-L-1-pyrroline-5-carboxylate  (cytosol)

17. trans-4-Hydroxy-L-proline:NADP+ 5-oxidoreductase, EC 1.5.1.2, 1.5.1.12
   NADP + trans-4-Hydroxy-L-proline <-> NADPH + H+ + 3-Hydroxy-L-1-pyrroline-5-carboxylate  (cytosol)

18. N4-Acetylaminobutanal:NAD+ oxidoreductase, EC 1.2.1.3
   H2O + NAD + N4-Acetylaminobutanal -> NADH + 2 H+ + 4-Acetamidobutanoate  (cytosol)

Subsystem: Arginine and proline metabolism